AGORA2 Actinomyces odontolyticus F0309: Drug metabolism
Organism: Actinomyces odontolyticus F0309
4 reactions and 2 genes.

1. Chloramphenicol Microbiota nitroreduction (CAP_NR)
   Chloramphenicol + H+ + NADPH <-> H2O + NADP+ + Nitrosochloramphenicol  (cytosol)
   Genes: 649742.3.987.peg

2. Clonazepam Microbiota nitroreduction (CZP_NR)
   Clonazepam + 3 H+ + 3 NADPH <-> 7-Aminoclonazepam + 2 H2O + 3 NADP+  (cytosol)
   Genes: 649742.3.987.peg

3. Cytidine Deaminase (Gemcitabine) (DFDCYTDD)
   Gemcitabine + H2O + H+ -> 2,2-Difluorodeoxyuridine + Ammonium  (cytosol)
   Genes: 649742.3.725.peg

4. Nitrazepam Microbiota nitroreduction (NZP_NR)
   3 H+ + 3 NADPH + Nitrazepam, Benzalin, Neozepam <-> 7-Amino Nitrozepam + 2 H2O + 3 NADP+  (cytosol)
   Genes: 649742.3.987.peg